A KEGG organism pathway
Organism: Halomonas qaidamensis (Prokaryotes > Bacteria > other Gammaproteobacteria > Halomonas)
Derived from the reference map by orthology, which does not show that the pathway is active here.

Reaction sequence 1:
1. L-Aspartate => 4-Phospho-L-aspartate. ATP + L-Aspartate <=> ADP + 4-Phospho-L-aspartate (R00480, EC 2.7.2.4). Catalysed by aspartate kinase: K1Y77_03545.
2. 4-Phospho-L-aspartate => L-Aspartate 4-semialdehyde. L-Aspartate 4-semialdehyde + Orthophosphate + NADP+ <=> 4-Phospho-L-aspartate + NADPH + H+ (R02291, EC 1.2.1.11). Catalysed by aspartate-semialdehyde dehydrogenase: asd (K1Y77_07210).
3. L-Aspartate 4-semialdehyde => (2S,4S)-4-Hydroxy-2,3,4,5-tetrahydrodipicolinate. L-Aspartate 4-semialdehyde + Pyruvate <=> (2S,4S)-4-Hydroxy-2,3,4,5-tetrahydrodipicolinate + H2O (R10147, EC 4.3.3.7). Catalysed by 4-hydroxy-tetrahydrodipicolinate synthase: K1Y77_12110, dapA (K1Y77_13690).
4. (2S,4S)-4-Hydroxy-2,3,4,5-tetrahydrodipicolinate => 2,3,4,5-Tetrahydrodipicolinate. 2,3,4,5-Tetrahydrodipicolinate + NAD+ + H2O <=> (2S,4S)-4-Hydroxy-2,3,4,5-tetrahydrodipicolinate + NADH + H+ (R04198, EC 1.17.1.8). Catalysed by 4-hydroxy-tetrahydrodipicolinate reductase: dapB (K1Y77_01415). Alternatively: 2,3,4,5-Tetrahydrodipicolinate + NADP+ + H2O <=> (2S,4S)-4-Hydroxy-2,3,4,5-tetrahydrodipicolinate + NADPH + H+ (R04199, EC 1.17.1.8). Catalysed by 4-hydroxy-tetrahydrodipicolinate reductase: dapB.
5. 2,3,4,5-Tetrahydrodipicolinate => N-Succinyl-2-L-amino-6-oxoheptanedioate. Succinyl-CoA + 2,3,4,5-Tetrahydrodipicolinate + H2O <=> CoA + N-Succinyl-2-L-amino-6-oxoheptanedioate (R04365, EC 2.3.1.117). Catalysed by 2,3,4,5-tetrahydropyridine-2,6-dicarboxylate N-succinyltransferase: dapD (K1Y77_14010).
6. N-Succinyl-2-L-amino-6-oxoheptanedioate <=> N-Succinyl-LL-2,6-diaminoheptanedioate. N-Succinyl-LL-2,6-diaminoheptanedioate + 2-Oxoglutarate <=> N-Succinyl-2-L-amino-6-oxoheptanedioate + L-Glutamate (R04475, EC 2.6.1.17). Catalysed by acetylornithine/N-succinyldiaminopimelate aminotransferase: K1Y77_12380; N-succinyldiaminopimelate aminotransferase: dapC (K1Y77_14000).
7. N-Succinyl-LL-2,6-diaminoheptanedioate => LL-2,6-Diaminoheptanedioate. N-Succinyl-LL-2,6-diaminoheptanedioate + H2O <=> Succinate + LL-2,6-Diaminoheptanedioate (R02734, EC 3.5.1.18). Catalysed by succinyl-diaminopimelate desuccinylase: dapE (K1Y77_14015).
8. LL-2,6-Diaminoheptanedioate <=> meso-2,6-Diaminoheptanedioate (R02735, EC 5.1.1.7). Catalysed by diaminopimelate epimerase: dapF (K1Y77_16500).
9. meso-2,6-Diaminoheptanedioate => L-Lysine. meso-2,6-Diaminoheptanedioate <=> L-Lysine + CO2 (R00451, EC 4.1.1.20). Catalysed by diaminopimelate decarboxylase: lysA (K1Y77_16505).

Further reactions:
- meso-2,6-Diaminoheptanedioate => UDP-N-acetylmuramoyl-L-alanyl-gamma-D-glutamyl-meso-2,6-diaminopimelate. ATP + UDP-N-acetylmuramoyl-L-alanyl-D-glutamate + meso-2,6-Diaminoheptanedioate <=> ADP + Orthophosphate + UDP-N-acetylmuramoyl-L-alanyl-gamma-D-glutamyl-meso-2,6-diaminopimelate (R02788, EC 6.3.2.13). Catalysed by UDP-N-acetylmuramoyl-L-alanyl-D-glutamate--2,6-diaminopimelate ligase: K1Y77_10060.
- UDP-N-acetylmuramoyl-L-alanyl-gamma-D-glutamyl-meso-2,6-diaminopimelate => UDP-N-acetylmuramoyl-L-alanyl-D-glutamyl-6-carboxy-L-lysyl-D-alanyl-D-alanine. ATP + UDP-N-acetylmuramoyl-L-alanyl-gamma-D-glutamyl-meso-2,6-diaminopimelate + D-Alanyl-D-alanine <=> ADP + Orthophosphate + UDP-N-acetylmuramoyl-L-alanyl-D-glutamyl-6-carboxy-L-lysyl-D-alanyl-D-alanine (R04617, EC 6.3.2.10). Catalysed by UDP-N-acetylmuramoyl-tripeptide--D-alanyl-D-alanine ligase: K1Y77_10055.
- L-Homoserine <=> L-Aspartate 4-semialdehyde. L-Homoserine + NAD+ <=> L-Aspartate 4-semialdehyde + NADH + H+ (R01773, EC 1.1.1.3). Catalysed by homoserine dehydrogenase: K1Y77_02125.
- L-Homoserine <=> L-Aspartate 4-semialdehyde. L-Homoserine + NADP+ <=> L-Aspartate 4-semialdehyde + NADPH + H+ (R01775, EC 1.1.1.3). Catalysed by homoserine dehydrogenase: K1Y77_02125.

The pathway described above: Lysine biosynthesis - Halomonas qaidamensis
KEGG pathway hqd00300
Class: Metabolism > Amino acid metabolism

Modules complete in this genome:
- Lysine biosynthesis, succinyl-DAP pathway, aspartate => lysine (M00016)
